# Chromatin organisation > post-translational histone modification > histone lysine methylation

Organism: Durio zibethinus
Source: MapMan bin assignment (PLAZA 5.0)

Chromatin organisation > post-translational histone modification > histone lysine methylation > COMPASS histone trimethylation complex (7):
Duzib106G1791, Duzib114G0085, Duzib138G1878, Duzib147G0985, Duzib147G1423, Duzib170G0427, Duzib187G0476

Chromatin organisation > post-translational histone modification > histone lysine methylation > class-I histone methyltransferase activities (38):
Duzib052G0250 Duzib068G0701 Duzib068G0769 Duzib068G0780 Duzib084G1096 Duzib084G1318 Duzib106G1861 Duzib106G2028 Duzib116G0859 Duzib128G0635 Duzib133G0697 Duzib133G0820 Duzib138G0981 Duzib147G0380 Duzib147G1283 Duzib150G1038 Duzib151G0300 Duzib160G0102 Duzib160G0776 Duzib168G1905 Duzib168G1951 Duzib170G0637 Duzib177G1219 Duzib187G1596 Duzib187G1915
Duzib192G0889 Duzib192G0939 Duzib205G0475 Duzib205G1173 Duzib205G1697 Duzib211G0304 Duzib211G0397 Duzib212G0614 Duzib213G0708 Duzib235G0513 Duzib248G0855 Duzib264G0181 Duzib264G0310

Chromatin organisation > post-translational histone modification > histone lysine methylation > class-II histone methyltransferase (ASH) (7):
Duzib116G0132 Duzib093G1496 Duzib093G1652 Duzib168G1082 Duzib041G0231 Duzib151G0613 Duzib235G0520

Chromatin organisation > post-translational histone modification > histone lysine methylation > class-III histone methyltransferase (Trithorax) (9):
- Duzib128G2049
- Duzib248G0503
- Duzib248G0717
- Duzib093G1949
- Duzib251G0885
- Duzib205G1581
- Duzib052G0139
- Duzib052G0092
- Duzib084G1179

Chromatin organisation > post-translational histone modification > histone lysine methylation > class-IV histone methyltransferase (ATXR) (2):
Duzib147G0942, Duzib205G0596

Chromatin organisation > post-translational histone modification > histone lysine methylation > class-V histone methyltransferase (Suvar) (6):
Duzib187G0333, Duzib138G0819, Duzib106G0081, Duzib264G0212, Duzib132G1265, Duzib211G0287

Chromatin organisation > post-translational histone modification > histone lysine methylation > AOD group histone demethylase activities (5):
Duzib041G0375, Duzib114G0428, Duzib093G2245, Duzib268G0235, Duzib116G0720

Chromatin organisation > post-translational histone modification > histone lysine methylation > JmjC group histone demethylase activities (30):
Duzib068G0085 Duzib068G0269 Duzib068G0601 Duzib084G0575 Duzib084G1263 Duzib093G1397 Duzib106G0554 Duzib106G1729 Duzib114G0407 Duzib128G0509 Duzib128G0707 Duzib128G0929 Duzib128G1458 Duzib132G0245 Duzib138G1623 Duzib150G1622 Duzib160G0696 Duzib160G0721 Duzib168G0032 Duzib177G0338 Duzib177G0926 Duzib205G0305 Duzib205G0761 Duzib205G0915 Duzib205G2040
Duzib213G0476 Duzib235G0293 Duzib235G0334 Duzib235G0918 Duzib248G1089

Chromatin organisation > post-translational histone modification > histone lysine methylation > histone methylation reader activities (11):
- Duzib093G0432
- Duzib128G1681
- Duzib133G0686
- Duzib138G1699
- Duzib150G0579
- Duzib151G0248
- Duzib168G1128
- Duzib170G0861
- Duzib177G0212
- Duzib211G0322
- Duzib268G1184

Identifier: 12.3.3
Parent bin: Chromatin organisation > post-translational histone modification
Child terms with annotated genes: Chromatin organisation > post-translational histone modification > histone lysine methylation > COMPASS histone trimethylation complex (7); Chromatin organisation > post-translational histone modification > histone lysine methylation > class-I histone methyltransferase activities (38); Chromatin organisation > post-translational histone modification > histone lysine methylation > class-II histone methyltransferase (ASH) (7); Chromatin organisation > post-translational histone modification > histone lysine methylation > class-III histone methyltransferase (Trithorax) (9); Chromatin organisation > post-translational histone modification > histone lysine methylation > class-IV histone methyltransferase (ATXR) (2); Chromatin organisation > post-translational histone modification > histone lysine methylation > class-V histone methyltransferase (Suvar) (6); Chromatin organisation > post-translational histone modification > histone lysine methylation > AOD group histone demethylase activities (5); Chromatin organisation > post-translational histone modification > histone lysine methylation > JmjC group histone demethylase activities (30); Chromatin organisation > post-translational histone modification > histone lysine methylation > histone methylation reader activities (11)
